Organism: Glycine max
Source: MapMan bin assignment (MapMan store resource 533)

Genes assigned to this bin (4):
- LOC100792022 (DNA polymerase epsilon catalytic subunit B)
- glyma.18g157400
- LOC100812003 (DNA polymerase epsilon catalytic subunit A)
- glyma.11g237700

MapMan bin: Cell division > DNA replication > elongation > DNA polymerase epsilon complex > catalytic component POL2/POLE1
Identifier: 13.1.3.3.1
Parent bin: Cell division > DNA replication > elongation > DNA polymerase epsilon complex
